7-cyano-7-deazaguanine biosynthesis in Xenorhabdus bovienii str. kraussei Quebec

Class: Purine metabolism. Proteins placed by automatic annotation (unreviewed entries).

Member: 6-carboxytetrahydropterin synthase (EC 4.1.2.50). Genes: sscR (XBKQ1_2120014, A0A077PE26)
  7,8-dihydroneopterin 3'-triphosphate + H2O = 6-carboxy-5,6,7,8-tetrahydropterin + triphosphate + acetaldehyde + 2 H(+) [RHEA:27966]
Member: 7-carboxy-7-deazaguanine synthase (EC 4.3.99.3). Genes: ygcF (XBKQ1_2120015, A0A077PI82)
  6-carboxy-5,6,7,8-tetrahydropterin + H(+) = 7-carboxy-7-carbaguanine + NH4(+) [RHEA:27974]
Member: 7-cyano-7-deazaguanine synthase (EC 6.3.4.20). Genes: ybaX (XBKQ1_530009, A0A077PKG7)
  7-carboxy-7-carbaguanine + NH4(+) + 2 ATP = 7-cyano-7-carbaguanine + 2 AMP + 2 diphosphate + 2 H(+) [RHEA:27982]
